# Carbohydrate metabolism > starch metabolism > biosynthesis > starch synthase activities > granule-bound starch (amylose) synthase

Organism: Ananas comosus
Source: MapMan bin assignment (PLAZA 5.0)

Genes assigned to this bin (3):
- Aco027840
- Aco026355
- Aco023992

Identifier: 3.2.2.4.6
Parent bin: Carbohydrate metabolism > starch metabolism > biosynthesis > starch synthase activities
